Hydrogen sulfide biosynthesis in Marininema halotolerans

Class: Sulfur metabolism. Proteins placed by automatic annotation (unreviewed entries).

Sub-pathway: sulfite from sulfate
Step 1 of 3: sulfate adenylyltransferase (EC 2.7.7.4). Genes: sat (SAMN05444972_102257, A0A1I6Q0D5), sat (SAMN05444972_106103, A0A1I6S2D9)
  sulfate + ATP + H(+) = adenosine 5'-phosphosulfate + diphosphate [RHEA:18133]
Step 2 of 3: adenylyl-sulfate kinase (EC 2.7.1.25). Genes: cysC (SAMN05444972_104240, A0A1I6R800), cysC (SAMN05444972_106104, A0A1I6S2M0)
  adenosine 5'-phosphosulfate + ATP = 3'-phosphoadenylyl sulfate + ADP + H(+) [RHEA:24152]
